A KEGG organism pathway
Organism: Crossiella sp. CA-258035 (Prokaryotes > Bacteria > Actinomycetota > Crossiella)
The steps and any description are KEGG's general ones. This genome's genes are matched to them by orthology.

## Genes
- N8J89_11890: HSP90 family protein [K04079]
- N8J89_29660: HSP90 family protein [K04079]
- htpG (N8J89_35725): molecular chaperone HtpG [K04079]
- N8J89_00615: Hsp20/alpha crystallin family protein [K13993]
- N8J89_14455: Hsp20/alpha crystallin family protein [K13993]

Name of this pathway: Protein processing in endoplasmic reticulum - Crossiella sp. CA-258035
KEGG pathway cros04141
Class: Genetic Information Processing > Folding, sorting and degradation
